Citric Acid Cycle in Desulfonatronum lacustre DSM 10312
Subsystem of EMBL GEMs Desulfonatronum lacustre DSM 10312, a genome-scale metabolic model of Desulfonatronum lacustre DSM 10312. It holds 7 reactions and 7 genes.
The model file names no subsystems; reactions are grouped by the subsystem or pathway that their identifiers have in BiGG, VMH, KEGG or MetaCyc, so a group may be only a fragment of its pathway.

1. Fumarase, EC 4.2.1.2
   Fumarate + H2O <=> L-Malate  (cytosol)
   Genes: WP_028571355.1 and WP_051434329.1

2. Malate dehydrogenase, EC 1.1.1.37
   L-Malate + NAD+ <=> H+ + NADH + Oxaloacetate  (cytosol)
   Genes: WP_028571563.1 or WP_084031812.1

3. Citrate synthase, EC 2.3.3.3
   Acetyl-CoA + H2O + Oxaloacetate => Citrate + CoA + H+  (cytosol)
   Genes: WP_028572393.1

4. Aconitase, EC 4.2.1.3
   Citrate <=> Isocitrate  (cytosol)
   Genes: WP_028573223.1

5. Aconitase (half-reaction B, Isocitrate hydro-lyase), EC 4.2.1.3
   Cis-Aconitate + H2O <=> Isocitrate  (cytosol)
   Genes: WP_028573223.1

6. Isocitrate dehydrogenase (NADP), EC 1.1.1.42
   Isocitrate + NADP+ <=> 2-Oxoglutarate + CO2 + NADPH  (cytosol)
   Genes: WP_028572855.1

7. Aconitase (half-reaction A, Citrate hydro-lyase), EC 4.2.1.3
   Citrate <=> Cis-Aconitate + H2O  (cytosol)
   Genes: WP_028573223.1

Genes: WP_028573223.1, WP_028572393.1, WP_028571355.1, WP_051434329.1, WP_028572855.1, WP_028571563.1, WP_084031812.1